Phospholipid metabolism in Coffea arabica

Class: Lipid metabolism. Proteins placed by automatic annotation (unreviewed entries).

Other members. Genes: LOC113727973 (A0A6P6VZZ2), LOC113733088 (A0A6P6WHN8)
